Alpha-ribazole biosynthesis in Cupriavidus plantarum

Class: Nucleoside biosynthesis. Proteins placed by automatic annotation (unreviewed entries).

Sub-pathway: alpha-ribazole from 5,6-dimethylbenzimidazole
Step 1 of 2: nicotinate-nucleotide--dimethylbenzimidazole phosphoribosyltransferase (EC 2.4.2.21). Genes: cobT (C7419_101317, A0A316EVU2)
  5,6-dimethylbenzimidazole + nicotinate beta-D-ribonucleotide = alpha-ribazole 5'-phosphate + nicotinate + H(+) [RHEA:11196]
